# Viral life cycle - HIV-1 - Haloferax volcanii SVX82
KEGG pathway hln03250
Organism: Haloferax volcanii SVX82 (Prokaryotes > Archaea > Methanobacteriota > Haloferax)
Derived from the reference map by orthology, which does not show that the pathway is active here.
Class: Genetic Information Processing > Information processing in viruses

[Genes]
- ppia (SVXHx_2346): Peptidyl-prolyl cis-trans isomerase A (cyclophilin A) [K03767; EC 5.2.1.8]
- rpoE2 (SVXHx_2718): DNA-directed RNA polymerase subunit E [K15171]
- nusg (SVXHx_0677): Transcription antiterminator NusG [K15172]
